A KEGG organism pathway
Organism: Anaeromyxobacter dehalogenans 2CP-1 (Prokaryotes > Bacteria > Myxococcota > Anaeromyxobacter)
Derived from the reference map by orthology, which does not show that the pathway is active here.

## Genes
A2cp1_2359: DNA-directed RNA polymerase, beta subunit [K03043; EC 2.7.7.6]
A2cp1_2358: DNA-directed RNA polymerase, beta' subunit [K03046; EC 2.7.7.6]
A2cp1_2045: DNA-directed RNA polymerase, alpha subunit [K03040; EC 2.7.7.6]
A2cp1_3731: DNA-directed RNA polymerase, omega subunit [K03060; EC 2.7.7.6]

Name of this pathway: RNA polymerase - Anaeromyxobacter dehalogenans 2CP-1
KEGG pathway acp03020
Class: Genetic Information Processing > Transcription
